Cysteine and methionine metabolism - Sphingopyxis macrogoltabida 203
KEGG pathway smaz00270
Organism: Sphingopyxis macrogoltabida 203 (Prokaryotes > Bacteria > Alphaproteobacteria > Sphingopyxis)
The steps and any description are KEGG's general ones. This genome's genes are matched to them by orthology.
Class: Metabolism > Amino acid metabolism

Cysteine and methionine are sulfur-containing amino acids. Cysteine is synthesized from serine through different pathways in different organism groups. In bacteria and plants, cysteine is converted from serine (via acetylserine) by transfer of hydrogen sulfide. In animals, methionine-derived homocysteine is used as sulfur source and its condensation product with serine (cystathionine) is converted to cysteine. Cysteine is metabolized to pyruvate in multiple routes. Methionine is an essential amino acid, which animals cannot synthesize. In bacteria and plants, methionine is synthesized from aspartate. S-Adenosylmethionine (SAM), synthesized from methionine and ATP, is a methyl group donor in many important transfer reactions including DNA methylation for regulation of gene expression. SAM may also be used to regenerate methionine in the methionine salvage pathway.

Cysteine biosynthesis, serine => cysteine (module M00021, complete in this genome):
1. L-Serine <=> O-Acetyl-L-serine. L-Serine + Acetyl-CoA <=> O-Acetyl-L-serine + CoA (R00586, EC 2.3.1.30). Catalysed by serine O-acetyltransferase: LH19_10405.
2. O-Acetyl-L-serine + Hydrogen sulfide => L-Cysteine. O-Acetyl-L-serine + Hydrogen sulfide <=> L-Cysteine + Acetate (R00897, EC 2.5.1.47). Catalysed by cysteine synthase: LH19_13970, LH19_08700.

Methionine biosynthesis, aspartate => homoserine => methionine (module M00017, partly present):
1. L-Aspartate => 4-Phospho-L-aspartate. ATP + L-Aspartate <=> ADP + 4-Phospho-L-aspartate (R00480, EC 2.7.2.4). Catalysed by aspartate kinase: LH19_04580, LH19_20380.
2. 4-Phospho-L-aspartate => L-Aspartate 4-semialdehyde. L-Aspartate 4-semialdehyde + Orthophosphate + NADP+ <=> 4-Phospho-L-aspartate + NADPH + H+ (R02291, EC 1.2.1.11). Catalysed by aspartate-semialdehyde dehydrogenase: LH19_18865.
3. L-Aspartate 4-semialdehyde <=> L-Homoserine. L-Homoserine + NAD+ <=> L-Aspartate 4-semialdehyde + NADH + H+ (R01773, EC 1.1.1.3). Catalysed by homoserine dehydrogenase: LH19_22965. Alternatively: L-Homoserine + NADP+ <=> L-Aspartate 4-semialdehyde + NADPH + H+ (R01775, EC 1.1.1.3). Catalysed by homoserine dehydrogenase: LH19_22965.
4. L-Homoserine <=> O-Succinyl-L-homoserine. Succinyl-CoA + L-Homoserine <=> CoA + O-Succinyl-L-homoserine (R01777, EC 2.3.1.46). Catalysed by homoserine O-acetyltransferase/O-succinyltransferase: metX (LH19_23745).
5. O-Succinyl-L-homoserine => L-Cystathionine. Reaction R03260. No gene is listed for this step.
6. From the product of step 3: L-Homoserine => O-Phospho-L-homoserine. Reaction R01771. No gene is listed for this step.
7. O-Phospho-L-homoserine => L-Cystathionine. Reaction R13363. No gene is listed for this step.
8. L-Cystathionine => L-Homocysteine. L-Cystathionine + H2O <=> L-Homocysteine + Ammonia + Pyruvate (R01286, EC 4.4.1.13). Catalysed by cysteine-S-conjugate beta-lyase: LH19_21900, LH19_00255.
9. L-Homocysteine => L-Methionine. 5-Methyltetrahydrofolate + L-Homocysteine <=> Tetrahydrofolate + L-Methionine (R00946, EC 2.1.1.13). Catalysed by 5-methyltetrahydrofolate--homocysteine methyltransferase: LH19_15860, LH19_15870. Alternatively: 5-Methyltetrahydropteroyltri-L-glutamate + L-Homocysteine <=> Tetrahydropteroyltri-L-glutamate + L-Methionine (R04405, EC 2.1.1.14). Catalysed by 5-methyltetrahydropteroyltriglutamate--homocysteine methyltransferase: LH19_12670, LH19_13395.

Methionine degradation (module M00035, partly present):
1. L-Methionine => S-Adenosyl-L-methionine. Orthophosphate + Diphosphate + S-Adenosyl-L-methionine <=> ATP + L-Methionine + H2O (R00177, EC 2.5.1.6). Catalysed by S-adenosylmethionine synthetase: LH19_19275.
2. S-Adenosyl-L-methionine => S-Adenosyl-L-homocysteine. S-Adenosyl-L-methionine + DNA cytosine <=> S-Adenosyl-L-homocysteine + 5-Methylcytosine in DNA (R04858, EC 2.1.1.37). Catalysed by DNA (cytosine-5)-methyltransferase 1: LH19_07035.
3. S-Adenosyl-L-homocysteine => L-Homocysteine. S-Adenosyl-L-homocysteine + H2O <=> Adenosine + L-Homocysteine (R00192, EC 3.13.2.1). Catalysed by adenosylhomocysteinase: LH19_18755.
4. L-Serine + L-Homocysteine => L-Cystathionine. Reaction R01290. No gene is listed for this step.

Further reactions:
- 5'-Methylthioadenosine => 5-Methylthio-D-ribose. 5'-Methylthioadenosine + H2O <=> Adenine + 5-Methylthio-D-ribose (R01401, EC 3.2.2.9). Catalysed by adenosylhomocysteine nucleosidase: LH19_24775.
- 5'-Methylthioadenosine => S-Methyl-5-thio-D-ribose 1-phosphate. 5'-Methylthioadenosine + Orthophosphate <=> Adenine + S-Methyl-5-thio-D-ribose 1-phosphate (R01402, EC 2.4.2.28). Catalysed by purine-nucleoside/S-methyl-5'-thioadenosine phosphorylase / adenosine deaminase: LH19_17180.
- 4-Methylthio-2-oxobutanoic acid => L-Methionine. 4-Methylthio-2-oxobutanoic acid + L-Glutamate <=> L-Methionine + 2-Oxoglutarate (R07396, EC 2.6.1.57). Catalysed by aromatic-amino-acid transaminase: LH19_18330.
- S-Adenosyl-L-homocysteine => S-Ribosyl-L-homocysteine. S-Adenosyl-L-homocysteine + H2O <=> S-Ribosyl-L-homocysteine + Adenine (R00194, EC 3.2.2.9). Catalysed by adenosylhomocysteine nucleosidase: LH19_24775.
- L-Methionine => Methanethiol. L-Methionine + H2O <=> Methanethiol + Ammonia + 2-Oxobutanoate (R00654, EC 4.4.1.11). Catalysed by methionine-gamma-lyase: LH19_17190.
- Methanethiol => L-Methionine. O-Acetyl-L-homoserine + Methanethiol <=> L-Methionine + Acetate (R00651, EC 2.5.1.49). Catalysed by O-acetylhomoserine (thiol)-lyase: LH19_07980.
- L-Homoserine => O-Acetyl-L-homoserine. Acetyl-CoA + L-Homoserine <=> CoA + O-Acetyl-L-homoserine (R01776, EC 2.3.1.31). Catalysed by homoserine O-acetyltransferase/O-succinyltransferase: metX.
- O-Acetyl-L-homoserine => L-Homocysteine. O-Acetyl-L-homoserine + Hydrogen sulfide <=> L-Homocysteine + Acetate (R01287, EC 2.5.1.49). Catalysed by O-acetylhomoserine (thiol)-lyase: LH19_07980.
- O-Acetyl-L-homoserine => L-Homocysteine. O-Acetyl-L-homoserine + Thiosulfate + Thioredoxin + H+ <=> L-Homocysteine + Sulfite + Thioredoxin disulfide + Acetate (R02026). Catalysed by O-acetylhomoserine (thiol)-lyase: LH19_07980.
- 2-Oxobutanoate <=> (S)-2-Aminobutanoate. (S)-2-Aminobutanoate + 2-Oxoglutarate <=> 2-Oxobutanoate + L-Glutamate (R10991, EC 2.6.1.42). Catalysed by branched-chain amino acid aminotransferase: LH19_15810.
- (S)-2-Aminobutanoate => gamma-L-Glutamyl-L-2-aminobutyrate. ATP + L-Glutamate + (S)-2-Aminobutanoate <=> ADP + Orthophosphate + gamma-L-Glutamyl-L-2-aminobutyrate (R10993, EC 6.3.2.2). Catalysed by glutamate---cysteine ligase: LH19_21185.
- gamma-L-Glutamyl-L-2-aminobutyrate => Ophthalmate. ATP + gamma-L-Glutamyl-L-2-aminobutyrate + Glycine <=> ADP + Orthophosphate + Ophthalmate (R10994, EC 6.3.2.3). Catalysed by glutathione synthase: LH19_05010.
- O-Succinyl-L-homoserine => L-Homocysteine. O-Succinyl-L-homoserine + Hydrogen sulfide <=> L-Homocysteine + Succinate (R01288, EC 2.5.1.-). Catalysed by O-succinylhomoserine sulfhydrylase: LH19_09325.
- L-Cysteine <=> Pyruvate. L-Cysteine + H2O <=> Hydrogen sulfide + Pyruvate + Ammonia (R00782, EC 4.4.1.13). Catalysed by cysteine-S-conjugate beta-lyase: LH19_21900, LH19_00255.
- 3-Sulfino-L-alanine => 3-Sulfinylpyruvate. 3-Sulfino-L-alanine + 2-Oxoglutarate <=> 3-Sulfinylpyruvate + L-Glutamate (R02619, EC 2.6.1.1). Catalysed by aspartate aminotransferase: LH19_19470.
- Mercaptopyruvate => Pyruvate. Mercaptopyruvate + Thioredoxin <=> Hydrogen sulfide + Pyruvate + Thioredoxin disulfide (R03105, EC 2.8.1.2). Catalysed by thiosulfate/3-mercaptopyruvate sulfurtransferase: sseA (LH19_00250).
- L-Cysteine <=> Mercaptopyruvate. L-Cysteine + 2-Oxoglutarate <=> Mercaptopyruvate + Glutamate (R00896, EC 2.6.1.1). Catalysed by aspartate aminotransferase: LH19_19470.
- L-Cysteate <=> 3-Sulfopyruvate. L-Cysteate + 2-Oxoglutarate <=> 3-Sulfopyruvate + L-Glutamate (R02433, EC 2.6.1.1). Catalysed by aspartate aminotransferase: LH19_19470.
- L-Cystine => Thiocysteine. L-Cystine + H2O <=> Pyruvate + Ammonia + Thiocysteine (R02408, EC 4.4.1.13). Catalysed by cysteine-S-conjugate beta-lyase: LH19_21900, LH19_00255.
- L-Serine => Dehydroalanine. L-Serine <=> Dehydroalanine + H2O (R00590, EC 4.3.1.17). Catalysed by L-serine dehydratase: LH19_02075.
- O-Phospho-L-serine <=> 3-Phosphonooxypyruvate. O-Phospho-L-serine + 2-Oxoglutarate <=> 3-Phosphonooxypyruvate + L-Glutamate (R04173, EC 2.6.1.52). Catalysed by phosphoserine aminotransferase: LH19_02760.
- 3-Phosphonooxypyruvate <=> 3-Phospho-D-glycerate. 3-Phospho-D-glycerate + NAD+ <=> 3-Phosphonooxypyruvate + NADH + H+ (R01513, EC 1.1.1.95). Catalysed by D-3-phosphoglycerate dehydrogenase / 2-oxoglutarate reductase: LH19_02755.
- O-Phospho-L-serine => L-Cysteine. O-Phospho-L-serine + Hydrogen sulfide <=> L-Cysteine + Orthophosphate (R07274, EC 2.5.1.47). Catalysed by cysteine synthase: LH19_13970, LH19_08700.
- L-Methionine S-oxide => L-Methionine. L-Methionine + Thioredoxin disulfide + H2O <=> L-Methionine S-oxide + Thioredoxin (R02025, EC 1.8.4.14). Catalysed by L-methionine (R)-S-oxide reductase: LH19_19625.
- (2R)-3-Sulfolactate <=> 3-Sulfopyruvate. (2R)-3-Sulfolactate + NAD+ <=> 3-Sulfopyruvate + NADH + H+ (R07136, EC 1.1.1.37). Catalysed by malate dehydrogenase: LH19_01365.

Modules complete in this genome:
- Cysteine biosynthesis, serine => cysteine (M00021)
